Erythritol degradation in Zavarzinia aquatilis

Class: Carbohydrate metabolism. Proteins placed by automatic annotation (unreviewed entries).

Member: L-erythrulose-1-phosphate isomerase (EC 5.3.1.33). Genes: tpiA (DKG74_02530, A0A317EFQ3)
  L-erythrulose 1-phosphate = D-erythrulose 4-phosphate [RHEA:49588]
